Organism: Pukyongiella litopenaei. Proteins placed by automatic annotation (unreviewed entries).

Member: apolipoprotein N-acyltransferase (EC 2.3.1.269). Genes: lnt (C6Y53_10850, A0A2S0MQK0), lnt (C6Y53_20280, A0A5C2H6F3)
  N-terminal S-1,2-diacyl-sn-glyceryl-L-cysteinyl-[lipoprotein] + a glycerophospholipid = N-acyl-S-1,2-diacyl-sn-glyceryl-L-cysteinyl-[lipoprotein] + a 2-acyl-sn-glycero-3-phospholipid + H(+) [RHEA:48228]

Pathway: lipoprotein biosynthesis (N-acyl transfer) (protein modification) in Pukyongiella litopenaei.
